EMBL GEMs Stenoxybacter acetivorans DSM 19021: Nitrogen metabolism
Organism: Stenoxybacter acetivorans DSM 19021
4 reactions and 2 genes.
The model file names no subsystems; reactions are grouped by the subsystem or pathway that their identifiers have in BiGG, VMH, KEGG or MetaCyc, so a group may be only a fragment of its pathway.

1. GLYCL 2, EC 2.1.2.10
   CO2 + 5,10-Methylenetetrahydrofolate + NADH + Ammonium -> Glycine + NAD+ + 5,6,7,8-Tetrahydrofolate  (cytosol)
   Genes: WP_037587568.1

2. Nitric oxide dioxygenase, EC 1.14.12.17
   NADH + 2 Nitric oxide + 2 O2 -> H+ + NAD+ + 2 Nitrate  (cytosol)

3. Nitrate reductase (Cytochrome c) periplasmic
   4 H+ [cytosol] + Nitrate [cytosol] + 2 Ferrocytochrome C [cytosol] -> H2O [cytosol] + Nitrite [cytosol] + 2 H+ [periplasm] + 2 Ferricytochrome c [cytosol]

4. Nitric Oxide reductase (cytochrome b) periplasmic
   Menaquinol 8 [cytosol] + 2 Nitric oxide [periplasm] -> Menaquinone 8 [cytosol] + H2O [periplasm] + Nitrous oxide [periplasm]
   Genes: WP_037587777.1

Genes: WP_037587568.1, WP_037587777.1